DUMP biosynthesis in Ferrimonas lipolytica

Class: Pyrimidine metabolism. Proteins placed by automatic annotation (unreviewed entries).

Sub-pathway: dUMP from dCTP (dUTP route)
Step 1 of 2: dCTP deaminase (EC 3.5.4.13). Genes: dcd (HER31_06500, A0A6H1UFG9)
  dCTP + H2O + H(+) = dUTP + NH4(+) [RHEA:22680]
Step 2 of 2: dUTP diphosphatase (EC 3.6.1.23). Genes: dut (HER31_16400, A0A6H1UIA7)
  dUTP + H2O = dUMP + diphosphate + H(+) [RHEA:10248]
